Vegetative structure development

Organism: Chondrus crispus
Source: Plant Reactome R-CCR-9031670; GO: developmental vegetative growth (GO:0080186)

Inferred computationally, by protein orthology, from the curated rice pathway; names of forms and residue numbers follow that pathway's proteins.

Part of: Growth and developmental processes
Child pathways:
- Root structure development

Members (sub-pathways included) (5): CHC_T00001157001, CHC_T00001336001, CHC_T00008579001, CHC_T00009267001, CHC_T00009379001